A KEGG organism pathway
Organism: Methanohalobium evestigatum (Prokaryotes > Archaea > Methanobacteriota > Methanohalobium)
Derived from the reference map by orthology, which does not show that the pathway is active here.

[Reaction sequence 1]
1) Chorismate => Anthranilate. Chorismate + Ammonia <=> Anthranilate + Pyruvate + H2O (R00985, EC 4.1.3.27). Catalysed by anthranilate synthase component I: Metev_2002; anthranilate synthase component II: Metev_2001. Alternatively: Chorismate + L-Glutamine <=> Anthranilate + Pyruvate + L-Glutamate (R00986, EC 4.1.3.27). Catalysed by anthranilate synthase component I: Metev_2002; anthranilate synthase component II: Metev_2001.
2) Anthranilate <=> N-(5-Phospho-D-ribosyl)anthranilate. N-(5-Phospho-D-ribosyl)anthranilate + Diphosphate <=> Anthranilate + 5-Phospho-alpha-D-ribose 1-diphosphate (R01073, EC 2.4.2.18). Catalysed by anthranilate phosphoribosyltransferase: Metev_2004.
3) N-(5-Phospho-D-ribosyl)anthranilate <=> 1-(2-Carboxyphenylamino)-1-deoxy-D-ribulose 5-phosphate (R03509, EC 5.3.1.24). Catalysed by phosphoribosylanthranilate isomerase: Metev_2003.
4) 1-(2-Carboxyphenylamino)-1-deoxy-D-ribulose 5-phosphate <=> Indoleglycerol phosphate. 1-(2-Carboxyphenylamino)-1-deoxy-D-ribulose 5-phosphate <=> Indoleglycerol phosphate + CO2 + H2O (R03508, EC 4.1.1.48). Catalysed by indole-3-glycerol phosphate synthase: Metev_0728.
5) Indoleglycerol phosphate <=> L-Tryptophan. L-Serine + Indoleglycerol phosphate <=> L-Tryptophan + D-Glyceraldehyde 3-phosphate + H2O (R02722, EC 4.2.1.20). Catalysed by tryptophan synthase alpha chain: Metev_0730; tryptophan synthase beta chain: Metev_0729; tryptophan synthase beta chain: Metev_0181.

[Reaction sequence 2 (genes listed for only part of it)]
1) Phosphoenolpyruvate + D-Erythrose 4-phosphate => 2-Dehydro-3-deoxy-D-arabino-heptonate 7-phosphate. Reaction R01826. No gene is listed for this step.
2) 2-Dehydro-3-deoxy-D-arabino-heptonate 7-phosphate => 3-Dehydroquinate. Reaction R03083. No gene is listed for this step.
3) 3-Dehydroquinate <=> 3-Dehydroshikimate. 3-Dehydroquinate <=> 3-Dehydroshikimate + H2O (R03084, EC 4.2.1.10). Catalysed by 3-dehydroquinate dehydratase I: Metev_1694.
4) 3-Dehydroshikimate <=> Shikimate. Shikimate + NADP+ <=> 3-Dehydroshikimate + NADPH + H+ (R02413, EC 1.1.1.25). Catalysed by shikimate dehydrogenase: Metev_1695.
5) Shikimate => Shikimate 3-phosphate. ATP + Shikimate <=> ADP + Shikimate 3-phosphate (R02412, EC 2.7.1.71). Catalysed by shikimate kinase: Metev_1647, Metev_0506.
6) Shikimate 3-phosphate <=> 5-O-(1-Carboxyvinyl)-3-phosphoshikimate. Phosphoenolpyruvate + Shikimate 3-phosphate <=> Orthophosphate + 5-O-(1-Carboxyvinyl)-3-phosphoshikimate (R03460, EC 2.5.1.19). Catalysed by 3-phosphoshikimate 1-carboxyvinyltransferase: Metev_0901.
7) 5-O-(1-Carboxyvinyl)-3-phosphoshikimate => Chorismate. 5-O-(1-Carboxyvinyl)-3-phosphoshikimate <=> Chorismate + Orthophosphate (R01714, EC 4.2.3.5). Catalysed by chorismate synthase: Metev_1592.

[Reaction sequence 3]
1) Chorismate <=> Prephenate (R01715, EC 5.4.99.5). Catalysed by chorismate mutase: Metev_1645.
2) Prephenate => Phenylpyruvate. Prephenate <=> Phenylpyruvate + H2O + CO2 (R01373, EC 4.2.1.51). Catalysed by prephenate dehydratase: Metev_0688.
3) Phenylpyruvate <=> L-Phenylalanine. L-Phenylalanine + 2-Oxoglutarate <=> Phenylpyruvate + L-Glutamate (R00694, EC 2.6.1.1, 2.6.1.9). Catalysed by aspartate aminotransferase: Metev_1775, Metev_1062; histidinol-phosphate aminotransferase: Metev_2073.

[Reaction sequence 4]
1) Chorismate <=> Prephenate. Reaction R01715 (Metev_1645), as in step 1 of reaction sequence 3.
2) Prephenate <=> 3-(4-Hydroxyphenyl)pyruvate. Prephenate + NAD+ <=> 3-(4-Hydroxyphenyl)pyruvate + CO2 + NADH + H+ (R01728, EC 1.3.1.12). Catalysed by prephenate dehydrogenase: Metev_1696.
3) 3-(4-Hydroxyphenyl)pyruvate <=> L-Tyrosine. L-Tyrosine + 2-Oxoglutarate <=> 3-(4-Hydroxyphenyl)pyruvate + L-Glutamate (R00734, EC 2.6.1.1, 2.6.1.9). Catalysed by aspartate aminotransferase: Metev_1775, Metev_1062; histidinol-phosphate aminotransferase: Metev_2073.

[Further reactions]
L-Arogenate => L-Phenylalanine. L-Arogenate <=> L-Phenylalanine + H2O + CO2 (R00691, EC 4.2.1.51). Catalysed by prephenate dehydratase: Metev_0688.
Indoleglycerol phosphate <=> Indole. Indoleglycerol phosphate <=> Indole + D-Glyceraldehyde 3-phosphate (R02340, EC 4.2.1.20). Catalysed by tryptophan synthase alpha chain: Metev_0730; tryptophan synthase beta chain: Metev_0729; tryptophan synthase beta chain: Metev_0181.
Indole => L-Tryptophan. L-Serine + Indole <=> L-Tryptophan + H2O (R00674, EC 4.2.1.20). Catalysed by tryptophan synthase alpha chain: Metev_0730; tryptophan synthase beta chain: Metev_0729; tryptophan synthase beta chain: Metev_0181.
6-Deoxy-5-ketofructose 1-phosphate + L-Aspartate 4-semialdehyde => 2-Amino-3,7-dideoxy-D-threo-hept-6-ulosonic acid. L-Aspartate 4-semialdehyde + 6-Deoxy-5-ketofructose 1-phosphate <=> 2-Amino-3,7-dideoxy-D-threo-hept-6-ulosonic acid + Hydroxypyruvaldehyde phosphate (R08568, EC 2.2.1.10). Catalysed by fructose-bisphosphate aldolase / 2-amino-3,7-dideoxy-D-threo-hept-6-ulosonate synthase: Metev_1714, Metev_1692.
2-Amino-3,7-dideoxy-D-threo-hept-6-ulosonic acid => 3-Dehydroquinate. 2-Amino-3,7-dideoxy-D-threo-hept-6-ulosonic acid + H2O + NAD+ <=> 3-Dehydroquinate + Ammonia + NADH + H+ (R08569, EC 1.4.1.24). Catalysed by 3-dehydroquinate synthase II: Metev_1693.

This pathway is Phenylalanine, tyrosine and tryptophan biosynthesis - Methanohalobium evestigatum.
KEGG pathway mev00400
Class: Metabolism > Amino acid metabolism

[Modules complete in this genome]
Tryptophan biosynthesis, chorismate => tryptophan (M00023)
